Pyrimidine biosynthesis in Terrihabitans soli IZ6

Genome GCF_014191545.1 (Alphaproteobacteria); 9 of 10 orthologous groups present.

- PyrB, Asparta (COG0540; Hte carbamoyltransferase, catalytic subunit): IZ6_RS09305 (WP_222874790.1, 321 aa)
- AllB, Dihydroorotase (COG0044; EC 3.5.2.3): IZ6_RS04710 (WP_222876855.1, 456 aa), IZ6_RS09310 (WP_222874791.1, 428 aa)
- PyrD, Dihydroorotate dehydrogenase (COG0167; EC 1.3.5.2): IZ6_RS13205 (WP_222875509.1, 360 aa)
- PyrE, Orotate phosphoribosyltransferase (COG0461; EC 2.4.2.10): IZ6_RS06085 (WP_222877106.1, 194 aa)
- PyrF, Orotidine-5'-phosphate decarboxylase (COG0284; EC 4.1.1.23): IZ6_RS15685 (WP_222875960.1, 233 aa)
- Adk, Adenylate kinase (COG0563; EC 2.7.4.3): IZ6_RS09655 (WP_222874854.1, 195 aa)
- PyrH, Uridylate kinase (COG0528; EC 2.7.4.22): IZ6_RS07550 (WP_222877375.1, 238 aa)
- Ndk, Nucleoside diphosphate kinase (COG0105; EC 2.7.4.6): IZ6_RS08030 (WP_222877462.1, 140 aa)
- PyrG, CTP synthase (UTP-ammonia lyase) (COG0504; EC 6.3.4.2): IZ6_RS08945 (WP_222874726.1, 542 aa)
Not found in this genome: PyrC (COG0418)
